# Glucose-6-phosphate Dehydrogenase Deficiency (SMP0125653)

Organism: Homo sapiens
Category: Disease

## Description
Glucose-6-phosphate dehydrogenase deficiency, also called G6PDD, is a very common inherited inborn error of metabolism (IEM) that is characterized by a defect in the glucose-6-phosphate dehydrogenase gene. Glucose-6-phosphate dehydrogenase (G6PD) is an enzyme in the pentose phosphate pathway. G6PD converts glucose-6-phosphate into 6-phosphoglucono-delta-lactone. This reaction supplies reducing energy to cells by maintaining high levels of NADPH inside cells, especially red blood cells. NADPH helps maintain the supply of reduced glutathione that is used to eliminate free radicals that cause oxidative damage in red blood cells. G6PDD is an X-linked genetic disorder that primarily affects males and predisposes affected individuals to red blood cell breakdown, which is called hemolysis. About 400 million people (1 in 20) have G6PDD globally and it is particularly common in certain parts of Africa, Asia, the Mediterranean, and the Middle East. Carriers of the G6PDD allele may be partially protected against malaria, which explains the higher incidence of this genetic defect in people coming from countries that have or historically had malaria. While the vast majority of affected individuals are male, females can be clinically affected due to unfavourable lyonization, where random inactivation of an X-chromosome in certain cells creates a population of G6PD-deficient red blood cells coexisting with unaffected red blood cells. As noted above, G6PDD mainly affects the redox capacity of red blood cells, which carry oxygen from the lungs to tissues throughout the body. The most common medical problem associated with G6PDD is hemolytic anemia, which occurs when red blood cells are destroyed faster than the body can replace them. This type of anemia leads to paleness, yellowing of the skin and whites of the eyes (jaundice), dark urine, shortness of breath, fatigue, and a rapid heart rate. In individuals with G6PDD, hemolytic anemia is most often triggered by bacterial or viral infections or by certain drugs (such as some antibiotics, aspirin, quinine and other antimalarials derived from quinine). Hemolytic anemia can also occur after inhaling fava plant pollen or consuming fava beans (a reaction called favism). In newborns, G6PDD is also a significant cause of mild to severe jaundice. Many people with G6PDD, however, are asymptomatic.

## Reactions among these elements
1. D-Ribose + Adenosine triphosphate => D-Ribose 5-phosphate + Adenosine diphosphate; catalysed by Ribokinase (RBKS), ribokinase
2. D-Ribose 5-phosphate + Adenosine triphosphate <=> Phosphoribosyl pyrophosphate + Adenosine monophosphate; catalysed by  Ribose-phosphate pyrophosphokinase 3 (PRPS1L1)
3. Deoxyribose 1-phosphate + Adenosine triphosphate <=> Deoxyribose 5-phosphate + Adenosine diphosphate; catalysed by Ribokinase (RBKS)
4. β-D-Glucose 6-phosphate + NADP => Gluconolactone + NADPH; catalysed by Glucose-6-phosphate 1-dehydrogenase (G6PD)
5. Gluconolactone + Water => 6-Phosphogluconic acid; catalysed by 6-phosphogluconolactonase (PGLS)
6. 6-Phosphogluconic acid + NADP => D-Ribulose 5-phosphate + Carbon dioxide + NADPH; catalysed by 6-phosphogluconate dehydrogenase, decarboxylating (PGD)
7. D-Ribulose 5-phosphate <=> D-Ribose 5-phosphate; catalysed by Ribose-5-phosphate isomerase (RPIA), ribose-5-phosphate isomerase
8. D-Ribulose 5-phosphate => Xylulose 5-phosphate; catalysed by Ribulose-phosphate 3-epimerase (RPE), ribulose-phosphate 3-epimerase
9. D-Erythrose 4-phosphate + Xylulose 5-phosphate <=> Fructose 6-phosphate + D-Glyceraldehyde 3-phosphate; catalysed by Transketolase (TKT), transketolase
10. D-Erythrose 4-phosphate + Fructose 6-phosphate <=> D-Glyceraldehyde 3-phosphate + D-Sedoheptulose 7-phosphate; catalysed by Transaldolase (TALDO1)
11. D-Glyceraldehyde 3-phosphate + D-Sedoheptulose 7-phosphate <=> D-Ribose 5-phosphate + Xylulose 5-phosphate; catalysed by Transketolase (TKT), transketolase
12. D-Glyceraldehyde 3-phosphate + Acetaldehyde <=> Deoxyribose 5-phosphate; catalysed by Putative deoxyribose-phosphate aldolase (DERA)
13. Fructose 6-phosphate + Adenosine triphosphate => Fructose 1,6-bisphosphate + Adenosine diphosphate; catalysed by 6-phosphofructokinase, liver type (PFKL)
14. Fructose 1,6-bisphosphate <=> Dihydroxyacetone phosphate + D-Glyceraldehyde 3-phosphate; catalysed by Fructose-bisphosphate aldolase A (ALDOA)
15. Fructose 1,6-bisphosphate + Water => Fructose 6-phosphate + Phosphate; catalysed by Fructose-1,6-bisphosphatase 1 (FBP1)
16. Fructose 6-phosphate <=> Glucose 6-phosphate; catalysed by Glucose-6-phosphate isomerase (GPI)
17. β-D-Glucose 6-phosphate <=> Glucose 6-phosphate; catalysed by Glucose-6-phosphate isomerase (GPI), glucose-6-phosphate isomerase
18. β-D-Glucose 6-phosphate <=> Fructose 6-phosphate; catalysed by Glucose-6-phosphate isomerase (GPI)

## Proteins
Glucose-6-phosphate 1-dehydrogenase (G6PD, P11413); 6-phosphogluconolactonase (PGLS, O95336); Ribose-5-phosphate isomerase (RPIA, P49247); Ribokinase (RBKS, Q9H477); Phosphoglucomutase-1 (PGM1, P36871); Ribose-phosphate pyrophosphokinase 3 (PRPS1L1, P21108); Ribulose-phosphate 3-epimerase (RPE, Q96AT9); Transketolase (TKT, P29401); Transaldolase (TALDO1, P37837); Fructose-bisphosphate aldolase A (ALDOA, P04075); Fructose-1,6-bisphosphatase 1 (FBP1, P09467); 6-phosphofructokinase, liver type (PFKL, P17858); Putative deoxyribose-phosphate aldolase (DERA, Q9Y315); Glucose-6-phosphate isomerase (GPI, P06744); 6-phosphogluconate dehydrogenase, decarboxylating (PGD, P52209)

## Compounds and other labels in the diagram
6-Phosphogluconic acid; Acetaldehyde; Adenosine diphosphate; Adenosine diphosphate ribose; Adenosine monophosphate; Adenosine triphosphate; ADP Ribose; Carbon dioxide; D-Erythrose 4-phosphate; D-Glyceraldehyde 3-phosphate; D-Ribose; D-Ribose 5-phosphate; D-Ribulose 5-phosphate; D-Sedoheptulose 7-phosphate; Deoxyribose 1-phosphate; Deoxyribose 5-phosphate; Dihydroxyacetone phosphate; Fructose 1,6-bisphosphate; Fructose 6-phosphate; Gluconolactone; Glucose 6-phosphate; Magnesium; NADP; NADPH; Phosphate; Phosphoribosyl pyrophosphate; Water; Xylulose 5-phosphate; β-D-Glucose 6-phosphate

## References
PMID 27040960, PMID 5338874, PMID 24101478, PMID 25037503, PMID 3515319, PMID 2428611, PMID 2836867, PMID 10518023, PMID 15489334, PMID 19413330, PMID 7758956, PMID 21269460